MapMan bin: RNA processing > RNA modification > adenosine deamination > TAD2-TAD3 tRNA adenosine deaminase complex > component TAD2
Species: Eucalyptus grandis
Database: MapMan bin assignment (PLAZA 5.0)
Identifier: 16.5.1.2.1
Parent bin: RNA processing > RNA modification > adenosine deamination > TAD2-TAD3 tRNA adenosine deaminase complex

Genes assigned to this bin (10):
Eucgr.E02102, Eucgr.E02175, Eucgr.E02201, Eucgr.E02551, Eucgr.E02915, LOC104444733, LOC104444748, LOC104444919, LOC104445106, LOC104446631
